Pathway: Fatty acid biosynthesis - Grus americana (Whooping crane)
KEGG pathway game00061
Organism: Grus americana (Whooping crane) (Eukaryotes > Animals > Birds > other Neoaves)
Derived from the reference map by orthology, which does not show that the pathway is active here.
Only part of this genome's gene assignments is listed here.
Class: Metabolism > Lipid metabolism

Fatty acid biosynthesis, elongation (module M00083, complete in this genome):
1. Acetyl-[acyl-carrier protein] + Malonyl-[acyl-carrier protein] => Acetoacetyl-[acp]. Acetyl-[acyl-carrier protein] + Malonyl-[acyl-carrier protein] <=> Acetoacetyl-[acp] + CO2 + Acyl-carrier protein (R04355, EC 2.3.1.179, 2.3.1.85). Catalysed by fatty acid synthase, animal type: FASN (129214481); 3-oxoacyl-[acyl-carrier-protein] synthase II: OXSM (129202646).
2. Acetoacetyl-[acp] <=> (3R)-3-Hydroxybutanoyl-[acyl-carrier protein]. (3R)-3-Hydroxybutanoyl-[acyl-carrier protein] + NADP+ <=> Acetoacetyl-[acp] + NADPH + H+ (R04533, EC 2.3.1.85, 1.1.1.-). Catalysed by fatty acid synthase, animal type: FASN; carbonyl reductase 4 / 3-oxoacyl-[acyl-carrier protein] reductase beta subunit: CBR4 (129206028).
3. (3R)-3-Hydroxybutanoyl-[acyl-carrier protein] <=> But-2-enoyl-[acyl-carrier protein]. (3R)-3-Hydroxybutanoyl-[acyl-carrier protein] <=> But-2-enoyl-[acyl-carrier protein] + H2O (R04428, EC 2.3.1.85, 4.2.1.-). Catalysed by fatty acid synthase, animal type: FASN; 3-hydroxyacyl-thioester dehydratase, animal type: HTD2 (129211320).
4. But-2-enoyl-[acyl-carrier protein] <=> Butyryl-[acp]. Butyryl-[acp] + NADP+ <=> But-2-enoyl-[acyl-carrier protein] + NADPH + H+ (R04430, EC 2.3.1.85, 1.3.1.-). Catalysed by fatty acid synthase, animal type: FASN; mitochondrial enoyl-[acyl-carrier protein] reductase / trans-2-enoyl-CoA reductase: MECR (129195968).
5. Butyryl-[acp] + Malonyl-[acyl-carrier protein] => 3-Oxohexanoyl-[acp]. Butyryl-[acp] + Malonyl-[acyl-carrier protein] <=> 3-Oxohexanoyl-[acp] + CO2 + Acyl-carrier protein (R04952, EC 2.3.1.179, 2.3.1.85). Catalysed by fatty acid synthase, animal type: FASN; 3-oxoacyl-[acyl-carrier-protein] synthase II: OXSM.
6. 3-Oxohexanoyl-[acp] <=> (3R)-3-Hydroxyhexanoyl-[acyl-carrier protein]. (3R)-3-Hydroxyhexanoyl-[acyl-carrier protein] + NADP+ <=> 3-Oxohexanoyl-[acp] + NADPH + H+ (R04953, EC 2.3.1.85, 1.1.1.-). Catalysed by fatty acid synthase, animal type: FASN; carbonyl reductase 4 / 3-oxoacyl-[acyl-carrier protein] reductase beta subunit: CBR4.
7. (3R)-3-Hydroxyhexanoyl-[acyl-carrier protein] <=> trans-Hex-2-enoyl-[acp]. (3R)-3-Hydroxyhexanoyl-[acyl-carrier protein] <=> trans-Hex-2-enoyl-[acp] + H2O (R04954, EC 2.3.1.85, 4.2.1.-). Catalysed by fatty acid synthase, animal type: FASN; 3-hydroxyacyl-thioester dehydratase, animal type: HTD2.
8. trans-Hex-2-enoyl-[acp] <=> Hexanoyl-[acp]. Hexanoyl-[acp] + NADP+ <=> trans-Hex-2-enoyl-[acp] + NADPH + H+ (R04956, EC 2.3.1.85, 1.3.1.-). Catalysed by fatty acid synthase, animal type: FASN; mitochondrial enoyl-[acyl-carrier protein] reductase / trans-2-enoyl-CoA reductase: MECR.
9. Hexanoyl-[acp] + Malonyl-[acyl-carrier protein] => 3-Oxooctanoyl-[acp]. Hexanoyl-[acp] + Malonyl-[acyl-carrier protein] <=> 3-Oxooctanoyl-[acp] + CO2 + Acyl-carrier protein (R04957, EC 2.3.1.179, 2.3.1.85). Catalysed by fatty acid synthase, animal type: FASN; 3-oxoacyl-[acyl-carrier-protein] synthase II: OXSM.
10. 3-Oxooctanoyl-[acp] <=> (3R)-3-Hydroxyoctanoyl-[acyl-carrier protein]. (3R)-3-Hydroxyoctanoyl-[acyl-carrier protein] + NADP+ <=> 3-Oxooctanoyl-[acp] + NADPH + H+ (R04536, EC 2.3.1.85, 1.1.1.-). Catalysed by fatty acid synthase, animal type: FASN; carbonyl reductase 4 / 3-oxoacyl-[acyl-carrier protein] reductase beta subunit: CBR4.
11. (3R)-3-Hydroxyoctanoyl-[acyl-carrier protein] <=> trans-Oct-2-enoyl-[acp]. (3R)-3-Hydroxyoctanoyl-[acyl-carrier protein] <=> trans-Oct-2-enoyl-[acp] + H2O (R04537, EC 2.3.1.85, 4.2.1.-). Catalysed by fatty acid synthase, animal type: FASN; 3-hydroxyacyl-thioester dehydratase, animal type: HTD2.
12. trans-Oct-2-enoyl-[acp] <=> Octanoyl-[acp]. Octanoyl-[acp] + NADP+ <=> trans-Oct-2-enoyl-[acp] + NADPH + H+ (R04959, EC 2.3.1.85, 1.3.1.-). Catalysed by fatty acid synthase, animal type: FASN; mitochondrial enoyl-[acyl-carrier protein] reductase / trans-2-enoyl-CoA reductase: MECR.
13. Octanoyl-[acp] + Malonyl-[acyl-carrier protein] => 3-Oxodecanoyl-[acp]. Octanoyl-[acp] + Malonyl-[acyl-carrier protein] <=> 3-Oxodecanoyl-[acp] + CO2 + Acyl-carrier protein (R04960, EC 2.3.1.179, 2.3.1.85). Catalysed by fatty acid synthase, animal type: FASN; 3-oxoacyl-[acyl-carrier-protein] synthase II: OXSM.
14. 3-Oxodecanoyl-[acp] <=> (3R)-3-Hydroxydecanoyl-[acyl-carrier protein]. (3R)-3-Hydroxydecanoyl-[acyl-carrier protein] + NADP+ <=> 3-Oxodecanoyl-[acp] + NADPH (R04534, EC 2.3.1.85, 1.1.1.-). Catalysed by fatty acid synthase, animal type: FASN; carbonyl reductase 4 / 3-oxoacyl-[acyl-carrier protein] reductase beta subunit: CBR4.
15. (3R)-3-Hydroxydecanoyl-[acyl-carrier protein] <=> trans-Dec-2-enoyl-[acp]. (3R)-3-Hydroxydecanoyl-[acyl-carrier protein] <=> trans-Dec-2-enoyl-[acp] + H2O (R04535, EC 2.3.1.85, 4.2.1.-). Catalysed by fatty acid synthase, animal type: FASN; 3-hydroxyacyl-thioester dehydratase, animal type: HTD2.
16. trans-Dec-2-enoyl-[acp] <=> Decanoyl-[acp]. Decanoyl-[acp] + NADP+ <=> trans-Dec-2-enoyl-[acp] + NADPH + H+ (R04962, EC 2.3.1.85, 1.3.1.-). Catalysed by fatty acid synthase, animal type: FASN; mitochondrial enoyl-[acyl-carrier protein] reductase / trans-2-enoyl-CoA reductase: MECR.
17. Decanoyl-[acp] + Malonyl-[acyl-carrier protein] => 3-Oxododecanoyl-[acp]. Decanoyl-[acp] + Malonyl-[acyl-carrier protein] <=> 3-Oxododecanoyl-[acp] + CO2 + Acyl-carrier protein (R04963, EC 2.3.1.179, 2.3.1.85). Catalysed by fatty acid synthase, animal type: FASN; 3-oxoacyl-[acyl-carrier-protein] synthase II: OXSM.
18. 3-Oxododecanoyl-[acp] <=> (3R)-3-Hydroxydodecanoyl-[acyl-carrier protein]. (3R)-3-Hydroxydodecanoyl-[acyl-carrier protein] + NADP+ <=> 3-Oxododecanoyl-[acp] + NADPH + H+ (R04964, EC 2.3.1.85, 1.1.1.-). Catalysed by fatty acid synthase, animal type: FASN; carbonyl reductase 4 / 3-oxoacyl-[acyl-carrier protein] reductase beta subunit: CBR4.
19. (3R)-3-Hydroxydodecanoyl-[acyl-carrier protein] <=> trans-Dodec-2-enoyl-[acp]. (3R)-3-Hydroxydodecanoyl-[acyl-carrier protein] <=> trans-Dodec-2-enoyl-[acp] + H2O (R04965, EC 2.3.1.85, 4.2.1.-). Catalysed by fatty acid synthase, animal type: FASN; 3-hydroxyacyl-thioester dehydratase, animal type: HTD2.
20. trans-Dodec-2-enoyl-[acp] <=> Dodecanoyl-[acyl-carrier protein]. Dodecanoyl-[acyl-carrier protein] + NADP+ <=> trans-Dodec-2-enoyl-[acp] + NADPH + H+ (R04725, EC 2.3.1.85, 1.3.1.-). Catalysed by fatty acid synthase, animal type: FASN; mitochondrial enoyl-[acyl-carrier protein] reductase / trans-2-enoyl-CoA reductase: MECR.
21. Dodecanoyl-[acyl-carrier protein] + Malonyl-[acyl-carrier protein] => 3-Oxotetradecanoyl-[acp]. Dodecanoyl-[acyl-carrier protein] + Malonyl-[acyl-carrier protein] <=> 3-Oxotetradecanoyl-[acp] + CO2 + Acyl-carrier protein (R04726, EC 2.3.1.179, 2.3.1.85). Catalysed by fatty acid synthase, animal type: FASN; 3-oxoacyl-[acyl-carrier-protein] synthase II: OXSM.
22. 3-Oxotetradecanoyl-[acp] <=> (3R)-3-Hydroxytetradecanoyl-[acyl-carrier protein]. (3R)-3-Hydroxytetradecanoyl-[acyl-carrier protein] + NADP+ <=> 3-Oxotetradecanoyl-[acp] + NADPH + H+ (R04566, EC 2.3.1.85, 1.1.1.-). Catalysed by fatty acid synthase, animal type: FASN; carbonyl reductase 4 / 3-oxoacyl-[acyl-carrier protein] reductase beta subunit: CBR4.
23. (3R)-3-Hydroxytetradecanoyl-[acyl-carrier protein] <=> trans-Tetradec-2-enoyl-[acp]. (3R)-3-Hydroxytetradecanoyl-[acyl-carrier protein] <=> trans-Tetradec-2-enoyl-[acp] + H2O (R04568, EC 2.3.1.85, 4.2.1.-). Catalysed by fatty acid synthase, animal type: FASN; 3-hydroxyacyl-thioester dehydratase, animal type: HTD2.
24. trans-Tetradec-2-enoyl-[acp] <=> Tetradecanoyl-[acp]. Tetradecanoyl-[acp] + NADP+ <=> trans-Tetradec-2-enoyl-[acp] + NADPH + H+ (R04967, EC 2.3.1.85, 1.3.1.-). Catalysed by fatty acid synthase, animal type: FASN; mitochondrial enoyl-[acyl-carrier protein] reductase / trans-2-enoyl-CoA reductase: MECR.
25. Tetradecanoyl-[acp] + Malonyl-[acyl-carrier protein] => 3-Oxohexadecanoyl-[acp]. Tetradecanoyl-[acp] + Malonyl-[acyl-carrier protein] <=> 3-Oxohexadecanoyl-[acp] + CO2 + Acyl-carrier protein (R04968, EC 2.3.1.179, 2.3.1.85). Catalysed by fatty acid synthase, animal type: FASN; 3-oxoacyl-[acyl-carrier-protein] synthase II: OXSM.
26. 3-Oxohexadecanoyl-[acp] <=> (3R)-3-Hydroxypalmitoyl-[acyl-carrier protein]. (3R)-3-Hydroxypalmitoyl-[acyl-carrier protein] + NADP+ <=> 3-Oxohexadecanoyl-[acp] + NADPH + H+ (R04543, EC 2.3.1.85, 1.1.1.-). Catalysed by fatty acid synthase, animal type: FASN; carbonyl reductase 4 / 3-oxoacyl-[acyl-carrier protein] reductase beta subunit: CBR4.
27. (3R)-3-Hydroxypalmitoyl-[acyl-carrier protein] <=> trans-Hexadec-2-enoyl-[acp]. (3R)-3-Hydroxypalmitoyl-[acyl-carrier protein] <=> trans-Hexadec-2-enoyl-[acp] + H2O (R04544, EC 2.3.1.85, 4.2.1.-). Catalysed by fatty acid synthase, animal type: FASN; 3-hydroxyacyl-thioester dehydratase, animal type: HTD2.
28. trans-Hexadec-2-enoyl-[acp] <=> Hexadecanoyl-[acp]. Hexadecanoyl-[acp] + NADP+ <=> trans-Hexadec-2-enoyl-[acp] + NADPH + H+ (R04970, EC 2.3.1.85, 1.3.1.-). Catalysed by fatty acid synthase, animal type: FASN; mitochondrial enoyl-[acyl-carrier protein] reductase / trans-2-enoyl-CoA reductase: MECR.

Fatty acid biosynthesis, initiation (module M00082, complete in this genome):
1. Acetyl-CoA <=> Malonyl-CoA. ATP + Acetyl-CoA + HCO3- <=> ADP + Orthophosphate + Malonyl-CoA (R00742, EC 6.4.1.2). Catalysed by acetyl-CoA carboxylase / biotin carboxylase 2: ACACB (129213843); acetyl-CoA carboxylase / biotin carboxylase 1: ACACA (129215208).
2. Malonyl-CoA => Malonyl-[acyl-carrier protein]. Malonyl-CoA + Acyl-carrier protein <=> CoA + Malonyl-[acyl-carrier protein] (R01626, EC 2.3.1.85). Catalysed by fatty acid synthase, animal type: FASN.
3. From the substrate of step 1: Acetyl-CoA => Acetyl-[acyl-carrier protein]. Acetyl-CoA + Acyl-carrier protein <=> CoA + Acetyl-[acyl-carrier protein] (R01624, EC 2.3.1.85). Catalysed by fatty acid synthase, animal type: FASN.
4. Acetyl-[acyl-carrier protein] + Malonyl-[acyl-carrier protein] => Acetoacetyl-[acp]. Reaction R04355 (FASN, OXSM), as in step 1 of module M00083.

Further reactions:
- Hexadecanoic acid => Palmitoyl-CoA. ATP + Hexadecanoic acid + CoA <=> AMP + Palmitoyl-CoA + Diphosphate (R01280, EC 6.2.1.3). Catalysed by long-chain-fatty-acid---CoA ligase: ACSL1 (129205661), ACSL5 (129208847), ACSL3 (129209958), ACSL4 (129212019), ACSL6 (129212742); long-chain-fatty-acid---CoA ligase: ACSBG2 (129197277), ACSBG1 (129210506).
- Acyl-[acyl-carrier protein] + Malonyl-[acyl-carrier protein] => 3-Oxoacyl-[acyl-carrier protein]. Acyl-[acyl-carrier protein] + Malonyl-[acyl-carrier protein] <=> 3-Oxoacyl-[acyl-carrier protein] + CO2 + Acyl-carrier protein (R02768, EC 2.3.1.179). Catalysed by 3-oxoacyl-[acyl-carrier-protein] synthase II: OXSM.
- 3-Oxoacyl-[acyl-carrier protein] <=> (3R)-3-Hydroxyacyl-[acyl-carrier protein]. (3R)-3-Hydroxyacyl-[acyl-carrier protein] + NADP+ <=> 3-Oxoacyl-[acyl-carrier protein] + NADPH + H+ (R02767, EC 1.1.1.-). Catalysed by carbonyl reductase 4 / 3-oxoacyl-[acyl-carrier protein] reductase beta subunit: CBR4.
- (3R)-3-Hydroxyacyl-[acyl-carrier protein] <=> trans-2,3-Dehydroacyl-[acyl-carrier protein]. (3R)-3-Hydroxyacyl-[acyl-carrier protein] <=> trans-2,3-Dehydroacyl-[acyl-carrier protein] + H2O (R10208, EC 4.2.1.-). Catalysed by 3-hydroxyacyl-thioester dehydratase, animal type: HTD2.
- trans-2,3-Dehydroacyl-[acyl-carrier protein] <=> Acyl-[acyl-carrier protein]. Acyl-[acyl-carrier protein] + NADP+ <=> trans-2,3-Dehydroacyl-[acyl-carrier protein] + NADPH + H+ (R01404, EC 1.3.1.-). Catalysed by fatty acid synthase, animal type: FASN; mitochondrial enoyl-[acyl-carrier protein] reductase / trans-2-enoyl-CoA reductase: MECR.
- Hexadecanoyl-[acp] + Malonyl-[acyl-carrier protein] => 3-Oxostearoyl-[acp]. Hexadecanoyl-[acp] + Malonyl-[acyl-carrier protein] <=> 3-Oxostearoyl-[acp] + Acyl-carrier protein + CO2 (R07762, EC 2.3.1.179). Catalysed by 3-oxoacyl-[acyl-carrier-protein] synthase II: OXSM.
- Tetradecanoyl-[acp] => Tetradecanoic acid. Tetradecanoyl-[acp] + H2O <=> Acyl-carrier protein + Tetradecanoic acid (R08159, EC 3.1.2.14). Catalysed by fatty acid synthase, animal type: FASN.
- Hexadecanoyl-[acp] => Hexadecanoic acid. Hexadecanoyl-[acp] + H2O <=> Acyl-carrier protein + Hexadecanoic acid (R01706, EC 2.3.1.85). Catalysed by fatty acid synthase, animal type: FASN.
- Malonyl-CoA + Acetyl-CoA => Long-chain fatty acid. Acetyl-CoA + n Malonyl-CoA + 2n NADPH + 2n H+ <=> Long-chain fatty acid + n CO2 + 2n NADP+ + (n+1) CoA + n H2O (R05188, EC 2.3.1.85). Catalysed by fatty acid synthase, animal type: FASN.
- Long-chain fatty acid => Long-chain acyl-CoA. ATP + Long-chain fatty acid + CoA <=> AMP + Diphosphate + Long-chain acyl-CoA (R00390, EC 6.2.1.3). Catalysed by long-chain-fatty-acid---CoA ligase: ACSL1, ACSL5, ACSL3, ACSL4, ACSL6; long-chain-fatty-acid---CoA ligase: ACSBG2, ACSBG1.
- Malonate => Malonyl-CoA. ATP + Malonate + CoA <=> AMP + Diphosphate + Malonyl-CoA (R12300, EC 6.2.1.76, 6.2.1.-). Catalysed by malonyl-CoA/methylmalonyl-CoA synthetase: ACSF3 (129212170).

Modules complete in this genome:
- beta-Oxidation, acyl-CoA synthesis (M00086)
- Fatty acid biosynthesis, initiation (M00082)
- Fatty acid biosynthesis, elongation (M00083)
